A KEGG organism pathway
Organism: Lactuca sativa (garden lettuce) (Eukaryotes > Plants > Eudicots > Daisy family)
Projected from a reference pathway through KEGG orthologs, so not all of it need apply to this organism.

Reaction sequence 1:
1) CO2 + D-Ribulose 1,5-bisphosphate => 3-Phospho-D-glycerate. D-Ribulose 1,5-bisphosphate + CO2 + H2O <=> 2 3-Phospho-D-glycerate (R00024, EC 4.1.1.39). Catalysed by ribulose-bisphosphate carboxylase large chain: 122197191, 122197377, rbcL (3772894), 122196623, 128126402, 128126418, 128127050, 128128499, 128129244, 128132597, 128132601, 128133221, 128133325, 128133327, 122197162, 122197868; ribulose-bisphosphate carboxylase small chain: 111917913, 111908248, 111908249, 111908250, 111908252, 111908253, 111900246, 111913872.
2) 3-Phospho-D-glycerate => 3-Phospho-D-glyceroyl phosphate. ATP + 3-Phospho-D-glycerate <=> ADP + 3-Phospho-D-glyceroyl phosphate (R01512, EC 2.7.2.3). Catalysed by phosphoglycerate kinase: 111897065, 111916370, 111884980.
3) 3-Phospho-D-glyceroyl phosphate => D-Glyceraldehyde 3-phosphate. D-Glyceraldehyde 3-phosphate + Orthophosphate + NAD+ <=> 3-Phospho-D-glyceroyl phosphate + NADH + H+ (R01061, EC 1.2.1.12). Catalysed by glyceraldehyde 3-phosphate dehydrogenase (phosphorylating): LOC111893231 (111893231), LOC111918310 (111918310), LOC111921666 (111921666), LOC111878875 (111878875), LOC111881560 (111881560), LOC111884967 (111884967), LOC111884969 (111884969). Alternatively: D-Glyceraldehyde 3-phosphate + Orthophosphate + NADP+ <=> 3-Phospho-D-glyceroyl phosphate + NADPH + H+ (R01063, EC 1.2.1.13). Catalysed by glyceraldehyde-3-phosphate dehydrogenase (NADP+) (phosphorylating): GAPB (111921246), 111886224.
4) D-Glyceraldehyde 3-phosphate <=> Glycerone phosphate (R01015, EC 5.3.1.1). Catalysed by triosephosphate isomerase (TIM): LOC111889525 (111889525), LOC111895820 (111895820), LOC111899578 (111899578), LOC111914237 (111914237), 111921778, LOC111905421 (111905421), LOC111877527 (111877527), 111875957, LOC111878528 (111878528), TIM (111879203), 111884895, 111887175, LOC128127193 (128127193), 128133607.
5) D-Glyceraldehyde 3-phosphate + Glycerone phosphate => D-Fructose 1,6-bisphosphate. D-Fructose 1,6-bisphosphate <=> Glycerone phosphate + D-Glyceraldehyde 3-phosphate (R01068, EC 4.1.2.13). Catalysed by fructose-bisphosphate aldolase, class I: LOC111920372 (111920372), LOC111913347 (111913347), LOC111911266 (111911266), LOC111906577 (111906577), LOC111894420 (111894420), LOC111876064 (111876064), LOC111880432 (111880432).
6) D-Fructose 1,6-bisphosphate => D-Fructose 6-phosphate. D-Fructose 1,6-bisphosphate + H2O <=> D-Fructose 6-phosphate + Orthophosphate (R00762, EC 3.1.3.11). Catalysed by fructose-1,6-bisphosphatase I: 111889456, 111899048, FBP (111890618), 111887115.
7) D-Fructose 6-phosphate + D-Glyceraldehyde 3-phosphate <=> D-Erythrose 4-phosphate + D-Xylulose 5-phosphate (R01067, EC 2.2.1.1). Catalysed by transketolase: 111921640, 111876927.
8) D-Erythrose 4-phosphate + Glycerone phosphate => Sedoheptulose 1,7-bisphosphate. Sedoheptulose 1,7-bisphosphate <=> Glycerone phosphate + D-Erythrose 4-phosphate (R01829, EC 4.1.2.13). Catalysed by fructose-bisphosphate aldolase, class I: LOC111920372, LOC111913347, LOC111911266, LOC111906577, LOC111894420, LOC111876064, LOC111880432.
9) From the product of step 7: D-Erythrose 4-phosphate + D-Fructose 6-phosphate => Sedoheptulose 7-phosphate + D-Glyceraldehyde 3-phosphate. Sedoheptulose 7-phosphate + D-Glyceraldehyde 3-phosphate <=> D-Erythrose 4-phosphate + D-Fructose 6-phosphate (R08575, EC 2.2.1.2). Catalysed by transaldolase: TRA2 (111912341), 111903873.
10) From the product of step 8: Sedoheptulose 1,7-bisphosphate => Sedoheptulose 7-phosphate. Sedoheptulose 1,7-bisphosphate + H2O <=> Sedoheptulose 7-phosphate + Orthophosphate (R01845, EC 3.1.3.37). Catalysed by sedoheptulose-bisphosphatase: SBPASE (111901300).
11) Sedoheptulose 7-phosphate + D-Glyceraldehyde 3-phosphate <=> D-Ribose 5-phosphate + D-Xylulose 5-phosphate (R01641, EC 2.2.1.1). Catalysed by transketolase: 111921640, 111876927.
12) D-Ribose 5-phosphate <=> D-Ribulose 5-phosphate (R01056, EC 5.3.1.6). Catalysed by ribose 5-phosphate isomerase A: LOC111912585 (111912585), LOC111905483 (111905483), LOC111911291 (111911291), EMB3119 (111904403), 128129551.
13) From the product of step 11: D-Xylulose 5-phosphate => D-Ribulose 5-phosphate. D-Ribulose 5-phosphate <=> D-Xylulose 5-phosphate (R01529, EC 5.1.3.1). Catalysed by ribulose-phosphate 3-epimerase: 111912179, 111912872, 111916739.
14) D-Ribulose 5-phosphate => D-Ribulose 1,5-bisphosphate. ATP + D-Ribulose 5-phosphate <=> ADP + D-Ribulose 1,5-bisphosphate (R01523, EC 2.7.1.19). Catalysed by phosphoribulokinase: PRK (111882958), LOC111887521 (111887521).

Reaction sequence 2:
1) Phosphoenolpyruvate => Oxaloacetate. Orthophosphate + Oxaloacetate <=> H2O + Phosphoenolpyruvate + CO2 (R00345, EC 4.1.1.31). Catalysed by phosphoenolpyruvate carboxylase: LOC111889306 (111889306), PPC4 (111910462), LOC111913734 (111913734), LOC111893411 (111893411).
2) Oxaloacetate <=> L-Aspartate. L-Aspartate + 2-Oxoglutarate <=> Oxaloacetate + L-Glutamate (R00355, EC 2.6.1.1). Catalysed by aspartate aminotransferase, cytoplasmic: 111918610, ASP3 (111885869); aspartate aminotransferase, mitochondrial: ASP1 (111914645).
3) L-Aspartate <=> Oxaloacetate. Reaction R00355 (111918610, ASP3, ASP1), as in step 2 of reaction sequence 2.
4) Oxaloacetate => (S)-Malate. (S)-Malate + NAD+ <=> Oxaloacetate + NADH + H+ (R00342, EC 1.1.1.37). Catalysed by malate dehydrogenase: 111896027, 111883301; malate dehydrogenase: LOC111921241 (111921241), MMDH1 (111919992), LOC111877758 (111877758), LOC111881009 (111881009), LOC111885116 (111885116).
5) (S)-Malate => Pyruvate. (S)-Malate + NAD+ <=> Pyruvate + CO2 + NADH + H+ (R00214, EC 1.1.1.39). Catalysed by malate dehydrogenase (decarboxylating): 111921407, 111912885, 111906043, NAD-ME2 (111916924).
6) Pyruvate <=> L-Alanine. L-Alanine + 2-Oxoglutarate <=> Pyruvate + L-Glutamate (R00258, EC 2.6.1.2). Catalysed by alanine transaminase: 111888347, ALAAT2 (111910370), 111906882; glutamate--glyoxylate aminotransferase: AOAT2 (111882299).
7) L-Alanine <=> Pyruvate. Reaction R00258 (111888347, ALAAT2, 111906882, AOAT2), as in step 6 of reaction sequence 2.
8) Pyruvate => Phosphoenolpyruvate. ATP + Pyruvate + Orthophosphate <=> AMP + Phosphoenolpyruvate + Diphosphate (R00206, EC 2.7.9.1). Catalysed by pyruvate, orthophosphate dikinase: PPDK (111915569).

Reaction sequence 3:
1) Phosphoenolpyruvate => Oxaloacetate. Reaction R00345 (LOC111889306, PPC4, LOC111913734, LOC111893411), as in step 1 of reaction sequence 2.
2) Oxaloacetate => (S)-Malate. (S)-Malate + NADP+ <=> Oxaloacetate + NADPH + H+ (R00343, EC 1.1.1.82). Catalysed by malate dehydrogenase (NADP+): 111911144.
3) (S)-Malate <=> Pyruvate + CO2. (S)-Malate + NADP+ <=> Pyruvate + CO2 + NADPH + H+ (R00216, EC 1.1.1.40). Catalysed by malate dehydrogenase (oxaloacetate-decarboxylating)(NADP+): 111900083, 111907937, 111905281, 111908011, 111877589.
4) Pyruvate => Phosphoenolpyruvate. Reaction R00206 (PPDK), as in step 8 of reaction sequence 2.

Further reactions:
  Oxaloacetate => Phosphoenolpyruvate. ATP + Oxaloacetate <=> ADP + Phosphoenolpyruvate + CO2 (R00341, EC 4.1.1.49). Catalysed by phosphoenolpyruvate carboxykinase (ATP): 111900240, 111877438.

The pathway described above: Carbon fixation in photosynthetic organisms - Lactuca sativa (garden lettuce)
KEGG pathway lsv00710
Class: Metabolism > Energy metabolism

Modules complete in this genome:
  C4-dicarboxylic acid cycle, phosphoenolpyruvate carboxykinase type (M00170)
  C4-dicarboxylic acid cycle, NAD - malic enzyme type (M00171)
  C4-dicarboxylic acid cycle, NADP - malic enzyme type (M00172)
  CAM (Crassulacean acid metabolism), dark (M00168)
  Reductive pentose phosphate cycle (Calvin cycle) (M00165)
  CAM (Crassulacean acid metabolism), light (M00169)
